AMP biosynthesis via salvage pathway in Achromobacter arsenitoxydans SY8

Class: Purine metabolism. Proteins placed by automatic annotation (unreviewed entries).

Sub-pathway: AMP from ADP
Step 1 of 1: adenylate kinase (EC 2.7.4.3). Genes: adk (KYC_26097, H0FEK5)
  AMP + ATP = 2 ADP [RHEA:12973]

Sub-pathway: AMP from adenine
Step 1 of 1: adenine phosphoribosyltransferase (EC 2.4.2.7). Genes: apt (KYC_23103, H0FCW1)
  AMP + diphosphate = 5-phospho-alpha-D-ribose 1-diphosphate + adenine [RHEA:16609]
